One subsystem of EMBL GEMs Fructobacillus fructosus KCTC 3544 DSM 20349, a genome-scale metabolic model of Fructobacillus fructosus KCTC 3544 DSM 20349: 9 reactions and 4 genes.
The model file names no subsystems; reactions are grouped by the subsystem or pathway that their identifiers have in BiGG, VMH, KEGG or MetaCyc, so a group may be only a fragment of its pathway.

- H+ [cytosol] + 2 Chloride [periplasm] -> 2 Chloride [cytosol] + H+ [periplasm]. Chloride transport out via proton antiport (2:1) (periplasm), encoded by WP_010691120.1.
- 4 Cu+ + 4 H+ + O2 -> 4 Cu2+ + 2 H2O in the periplasm. Cuprous Oxidase (Cu+1) (EC 1.16.3), encoded by WP_010690827.1.
- Cu2+ [periplasm] -> Cu2+ [cytosol]. Copper transport in via permease (no H+), no gene assigned.
- Fe2+ [cytosol] + H+ [periplasm] -> H+ [cytosol] + Fe2+ [periplasm]. Iron (Fe+2) transport out via proton antiport (periplasm), no gene assigned.
- 4 Fe2+ + 4 H+ + O2 -> 4 Fe3+ + 2 H2O in the periplasm. Ferroxidase (EC 1.16.3.1), encoded by WP_010690827.1.
- 2 H+ [cytosol] + Magnesium [periplasm] <-> Magnesium [cytosol] + 2 H+ [periplasm]. Magnesium (Mg+2) transport in/out via proton antiport (periplasm), no gene assigned.
- ATP [cytosol] + H2O [cytosol] + Magnesium [periplasm] -> ADP [cytosol] + H+ [cytosol] + Magnesium [cytosol] + Phosphate [cytosol]. Magnesium (Mg+2) ABC transporter (ubtake, periplasm) (EC 3.6.3.2), encoded by WP_056995044.1.
- Ammonium [periplasm] <-> Ammonium [cytosol]. Ammonia reversible transport (periplasm), encoded by WP_010691672.1 (can also be spontaneous).
- O2 [periplasm] <-> O2 [cytosol]. O2 transport via diffusion (periplasm), spontaneous (no gene).

Subsystem: Inorganic Ion Transport and Metabolism